Cell wall organisation > hemicellulose > xylan > biosynthesis > glucuronosyltransferase activities > glucuronosyltransferase (GUX)
Oryza sativa ssp. indica, MapMan bin assignment (PLAZA 5.0)

Identifier: 21.2.2.1.2.1
Parent bin: Cell wall organisation > hemicellulose > xylan > biosynthesis > glucuronosyltransferase activities

Genes assigned to this bin (4):
- OsR498G0102453500.01
- OsR498G0204108600.01
- OsR498G0305344900.01
- OsR498G0510881400.01
